Hydrogen sulfide biosynthesis in Coccidioides immitis RS

Class: Sulfur metabolism. Proteins placed by automatic annotation (unreviewed entries).

Sub-pathway: sulfite from sulfate
Step 2 of 3: adenylyl-sulfate kinase (EC 2.7.1.25). Genes: CIMG_06918 (J3K984)
  adenosine 5'-phosphosulfate + ATP = 3'-phosphoadenylyl sulfate + ADP + H(+) [RHEA:24152]
